# Nicotinate and nicotinamide metabolism - Corynebacterium hindlerae
KEGG pathway chin00760
Organism: Corynebacterium hindlerae (Prokaryotes > Bacteria > Actinomycetota > Corynebacterium)
Derived from the reference map by orthology, which does not show that the pathway is active here.
Class: Metabolism > Metabolism of cofactors and vitamins

## NAD biosynthesis, aspartate => quinolinate => NAD (module M00115, complete in this genome)
(1) L-Aspartate => Iminoaspartate. L-Aspartate + Oxygen <=> Iminoaspartate + Hydrogen peroxide (R00481, EC 1.4.3.16). Catalysed by L-aspartate oxidase: J5O04_01120.
(2) Iminoaspartate => Quinolinate. Quinolinate + 2 H2O + Orthophosphate <=> Iminoaspartate + Glycerone phosphate (R04292, EC 2.5.1.72). Catalysed by quinolinate synthase: nadA (J5O04_06405).
(3) Quinolinate => Nicotinate D-ribonucleotide. Nicotinate D-ribonucleotide + Diphosphate + CO2 <=> Quinolinate + 5-Phospho-alpha-D-ribose 1-diphosphate (R03348, EC 2.4.2.19). Catalysed by nicotinate-nucleotide pyrophosphorylase (carboxylating): J5O04_06410.
(4) Nicotinate D-ribonucleotide <=> Deamino-NAD+. ATP + Nicotinate D-ribonucleotide <=> Diphosphate + Deamino-NAD+ (R03005, EC 2.7.7.18). Catalysed by nicotinate-nucleotide adenylyltransferase: nadD (J5O04_11045).
(5) Deamino-NAD+ => NAD+. ATP + Deamino-NAD+ + Ammonia <=> AMP + Diphosphate + NAD+ (R00189, EC 6.3.1.5). Catalysed by NAD+ synthase: nadE (J5O04_11630).

## Further reactions
- Succinate semialdehyde => Succinate. Succinate semialdehyde + NAD+ + H2O <=> Succinate + NADH + H+ (R00713, EC 1.2.1.16). Catalysed by succinate-semialdehyde dehydrogenase / glutarate-semialdehyde dehydrogenase: J5O04_01730, J5O04_02320, J5O04_10650, J5O04_10660.
- Succinate semialdehyde => Succinate. Succinate semialdehyde + NADP+ + H2O <=> Succinate + NADPH + H+ (R00714, EC 1.2.1.16, 1.2.1.79). Catalysed by succinate-semialdehyde dehydrogenase / glutarate-semialdehyde dehydrogenase: J5O04_01730, J5O04_02320, J5O04_10650, J5O04_10660.
- Nicotinate D-ribonucleotide <=> Nicotinate. Nicotinate D-ribonucleotide + Diphosphate + ADP + Orthophosphate <=> Nicotinate + 5-Phospho-alpha-D-ribose 1-diphosphate + ATP + H2O + H+ (R01724, EC 6.3.4.21). Catalysed by nicotinate phosphoribosyltransferase: J5O04_11515.
- Nicotinate D-ribonucleoside <=> Nicotinate. Nicotinate D-ribonucleoside + Orthophosphate <=> Nicotinate + alpha-D-Ribose 1-phosphate + H+ (R02295, EC 2.4.2.1). Catalysed by purine-nucleoside phosphorylase: deoD (J5O04_03535).
- Nicotinamide => Nicotinate. Nicotinamide + H2O <=> Nicotinate + Ammonia (R01268, EC 3.5.1.19). Catalysed by nicotinamidase/pyrazinamidase: J5O04_11345.
- Nicotinamide D-ribonucleotide <=> NAD+. ATP + Nicotinamide D-ribonucleotide <=> Diphosphate + NAD+ (R00137, EC 2.7.7.18). Catalysed by nicotinate-nucleotide adenylyltransferase: nadD.
- NAD+ => NADP+. ATP + NAD+ <=> ADP + NADP+ (R00104, EC 2.7.1.23). Catalysed by NAD+ kinase: J5O04_08610.
- NAD+ => Nicotinamide. NAD+ + Histone N6-acetyl-L-lysine + H2O <=> Nicotinamide + Histone-L-lysine + O-Acetyl-ADP-ribose + H+ (R10633, EC 2.3.1.286). Catalysed by NAD-dependent protein deacetylase/lipoamidase: J5O04_08985.
- NAD+ => Nicotinamide. NAD+ + Protein N6-acetyl-L-lysine + H2O <=> Nicotinamide + Protein lysine + O-Acetyl-ADP-ribose + H+ (R10634, EC 2.3.1.286). Catalysed by NAD-dependent protein deacetylase/lipoamidase: J5O04_08985.
- Nicotinamide D-ribonucleotide => Nicotinate D-ribonucleotide. Nicotinamide D-ribonucleotide + H2O <=> Nicotinate D-ribonucleotide + Ammonia (R02322, EC 3.5.1.42). Catalysed by nicotinamide-nucleotide amidase: J5O04_07095.
- Nicotinamide-beta-riboside <=> Nicotinamide. Nicotinamide-beta-riboside + Orthophosphate <=> Nicotinamide + alpha-D-Ribose 1-phosphate (R02294, EC 2.4.2.1). Catalysed by purine-nucleoside phosphorylase: deoD.

## Modules complete in this genome
- NAD biosynthesis, aspartate => quinolinate => NAD (M00115)
